GMP biosynthesis in Candidatus Enterococcus wittei

Class: Purine metabolism. Proteins placed by automatic annotation (unreviewed entries).

Sub-pathway: GMP from XMP (L-Gln route)
Step 1 of 1: GMP synthase (glutamine-hydrolyzing) (EC 6.3.5.2). Genes: guaA (A5844_000959, A0A242JZR8)
  XMP + L-glutamine + ATP + H2O = GMP + L-glutamate + AMP + diphosphate + 2 H(+) [RHEA:11680]
